TRNA-queuosine biosynthesis in Acholeplasma laidlawii PG-8A

Class: tRNA modification. Proteins placed by automatic annotation (unreviewed entries).

Member: tRNA-guanosine(34) preQ1 transglycosylase (EC 2.4.2.29). Genes: tgt (ACL_0707, A9NG43)
  7-aminomethyl-7-carbaguanine + guanosine(34) in tRNA = 7-aminomethyl-7-carbaguanosine(34) in tRNA + guanine [RHEA:24104]
